Urate degradation in Grus americana

Class: Purine metabolism. Proteins placed by automatic annotation (unreviewed entries).

Sub-pathway: (S)-allantoin from urate
Step 1 of 3: factor independent urate hydroxylase (EC 1.7.3.3). Genes: Uox (GRUAME_R06168, A0A850TPK6)
  urate + O2 + H2O = 5-hydroxyisourate + H2O2 [RHEA:21368]
